3-deoxy-D-manno-octulosonate biosynthesis in Fimbriiglobus ruber

Class: Carbohydrate biosynthesis. Proteins placed by automatic annotation (unreviewed entries).

Sub-pathway: 3-deoxy-D-manno-octulosonate from D-ribulose 5-phosphate
Step 2 of 3: 3-deoxy-8-phosphooctulonate synthase (EC 2.5.1.55). Genes: kdsA (FRUB_00780, A0A225E0F7)
  D-arabinose 5-phosphate + phosphoenolpyruvate + H2O = 3-deoxy-alpha-D-manno-2-octulosonate-8-phosphate + phosphate [RHEA:14053]
